Glycine biosynthesis in Celeribacter ethanolicus

Class: Amino-acid biosynthesis. Proteins placed by automatic annotation (unreviewed entries).

Sub-pathway: glycine from L-serine
Step 1 of 1: glycine hydroxymethyltransferase (EC 2.1.2.1). Genes: glyA (CEW89_15810, A0A291GFG7), glyA (CEW89_18410, A0A291GH79)
  (6R)-5,10-methylene-5,6,7,8-tetrahydrofolate + glycine + H2O = (6S)-5,6,7,8-tetrahydrofolate + L-serine [RHEA:15481]
